# Starch and sucrose metabolism - Cryptosporidium hominis
KEGG pathway cho00500
Organism: Cryptosporidium hominis (Eukaryotes > Protists > Alveolates > Apicomplexans)
Projected from a reference pathway through KEGG orthologs, so not all of it need apply to this organism.
Class: Metabolism > Carbohydrate metabolism

Glycogen degradation, glycogen => glucose-6P (module M00855, partly present):
Step 1: Starch => D-Glucose 1-phosphate. Starch + Orthophosphate <=> Amylose + D-Glucose 1-phosphate (R02111, EC 2.4.1.1). Catalysed by glycogen phosphorylase: Chro.60284.
Step 2: D-Glucose 1-phosphate <=> D-Glucose 6-phosphate (R08639, EC 5.4.2.2). Catalysed by phosphoglucomutase: Chro.20343.

Further reactions:
  Amylose <=> Starch (R02110, EC 2.4.1.18). Catalysed by 1,4-alpha-glucan branching enzyme: Chro.60381.
  D-Glucose => D-Glucose 6-phosphate. ATP + D-Glucose <=> ADP + D-Glucose 6-phosphate (R00299, EC 2.7.1.1). Catalysed by hexokinase: Chro.60435.
  D-Glucose 6-phosphate <=> D-Fructose 6-phosphate (R00771, EC 5.3.1.9). Catalysed by glucose-6-phosphate isomerase: Chro.20336.
  UDP-glucose + D-Glucose 6-phosphate => alpha,alpha'-Trehalose 6-phosphate. UDP-glucose + alpha-D-Glucose 6-phosphate <=> UDP + alpha,alpha'-Trehalose 6-phosphate (R02737, EC 2.4.1.15). Catalysed by trehalose 6-phosphate synthase/phosphatase: Chro.80565.
  alpha,alpha'-Trehalose 6-phosphate => alpha,alpha-Trehalose. alpha,alpha'-Trehalose 6-phosphate + H2O <=> alpha,alpha-Trehalose + Orthophosphate (R02778, EC 3.1.3.12). Catalysed by trehalose 6-phosphate synthase/phosphatase: Chro.80565.
  Maltose => D-Glucose. Maltose + H2O <=> 2 D-Glucose (R00028, EC 3.2.1.20). Catalysed by neutral alpha-glucosidase C: Chro.30190.
  Sucrose 6'-phosphate => Sucrose. Sucrose 6'-phosphate + H2O <=> Sucrose + Orthophosphate (R00805, EC 3.1.3.24). Catalysed by sucrose-6-phosphatase: Chro.60329.
  Sucrose => D-Glucose + D-Fructose. Sucrose + H2O <=> D-Fructose + D-Glucose (R00801, EC 3.2.1.20). Catalysed by neutral alpha-glucosidase C: Chro.30190.
  D-Fructose => D-Fructose 6-phosphate. ATP + D-Fructose <=> ADP + D-Fructose 6-phosphate (R00760, EC 2.7.1.1). Catalysed by hexokinase: Chro.60435.

Compounds on the reference map, across all species:
UDP-glucose; D-Glucose; D-Fructose 6-phosphate; Sucrose; D-Glucose 6-phosphate; D-Fructose; D-Glucose 1-phosphate; Cellobiose; Maltose; Isomaltose; Starch; Dextran; GDP-glucose; ADP-glucose; CDP-glucose; beta-D-Glucose 1-phosphate; alpha,alpha'-Trehalose 6-phosphate; Amylose; Dextrin; Cellulose; beta-D-Glucoside; 1,3-beta-D-Glucan; Cyclomaltodextrin; alpha,alpha-Trehalose; alpha-D-Glucose 1,6-bisphosphate; Levanbiose; Cellodextrin; Maltodextrin; Sucrose 6'-phosphate; Maltose 6'-phosphate; (2,1-beta-D-Fructosyl)n; 6-Phospho-beta-D-glucosyl-(1,4)-D-glucose; 3-Ketosucrose; Levan; 1-alpha-D-[(1->4)-alpha-D-Glucosyl](n-1)-alpha-D-glucopyranoside; Sucrose 6-phosphate; alpha-Maltose 1-phosphate

Related pathways:
  Glycolysis / Gluconeogenesis; Amino sugar and nucleotide sugar metabolism
